Pathway: beta-Lactam resistance - Allobosea vestrisii
KEGG pathway bves01501
Organism: Allobosea vestrisii (Prokaryotes > Bacteria > Alphaproteobacteria > Allobosea)
Derived from the reference map by orthology, which does not show that the pathway is active here.
Class: Human Diseases > Drug resistance: antimicrobial

The beta-lactam antibiotics are the most widely used group of antibiotics, which exert their effect by interfering with the structural crosslinking of peptidoglycans in bacterial cell walls. Over the past decades, a rapid increase in the number of beta-lactam-resistant clinical isolates is observed. Bacterial resistance to beta-lactam antibiotics can be achieved by any of the following strategies: producing inactivating enzymes called beta-lactamases, altering the beta-lactam targets of penicillin-binding proteins (PBPs), reducing transport of beta-lactams into the periplasmic space via changes in porins, and using the mechanisms for exclusion of beta-lactams by way of efflux pumps. Resistance may result from intrinsic properties of organisms, through gene mutations, and through plasmid- and transposon-specified genes.

## Interactions and regulation (reference wiring, genes placed by orthology)
  UDPMurNAc(oyl-L-Ala-D-gamma-Glu-L-Lys-D-Ala-D-Ala) inhibits QO058_13085 [ampR].
  bla inhibits beta-Lactam antibiotics.
  beta-Lactam antibiotics inhibits QO058_02190 [mrcA]/QO058_23560 [mrcA], QO058_05925 [ftsI] and the complex of QO058_12165 [acrB] + QO058_12160 [acrA]/QO058_15000 [acrA] + QO058_03875 [tolC].
  beta-Lactam antibiotics indirectly activates QO058_21195 [ampG] and QO058_25095 [oppA] group (QO058_25095 [oppA], QO058_25090 [oppB], QO058_25085 [oppC], QO058_19265 [oppD], QO058_25080 [oppF]).
  QO058_25095 [oppA] group indirectly activates nagZ.
  QO058_21195 [ampG] indirectly activates nagZ.
  nagZ indirectly inhibits QO058_13085 [ampR].

## Genes
  QO058_21195: MFS transporter [K08218]
  nagZ (QO058_02865): beta-N-acetylhexosaminidase [K01207; EC 3.2.1.52]
  QO058_13085: LysR family transcriptional regulator [K17850]
  QO058_25095: peptide ABC transporter substrate-binding protein [K15580]
  QO058_25090: ABC transporter permease subunit [K15581]
  QO058_25085: ABC transporter permease subunit [K15582]
  QO058_19265: ABC transporter ATP-binding protein [K15583]
  QO058_25080: ABC transporter ATP-binding protein [K10823]
  bla (QO058_08130): class A beta-lactamase [K17836; EC 3.5.2.6]
  bla (QO058_13080): class A beta-lactamase [K17836; EC 3.5.2.6]
  QO058_12160: efflux RND transporter periplasmic adaptor subunit [K03585]
  QO058_15000: efflux RND transporter periplasmic adaptor subunit [K03585]
  QO058_12165: multidrug efflux RND transporter permease subunit [K18138]
  QO058_03875: TolC family outer membrane protein [K12340]
  QO058_02190: penicillin-binding protein 1A [K05366; EC 2.4.99.28, 3.4.16.4]
  QO058_23560: PBP1A family penicillin-binding protein [K05366; EC 2.4.99.28, 3.4.16.4]
  QO058_05925: penicillin-binding protein 2 [K03587; EC 3.4.16.4]
